# Chromatin organisation > post-translational histone modification > histone lysine methylation > histone methylation reader activities > histone H3K36 methylation reader (EML)

Organism: Punica granatum
Source: MapMan bin assignment (PLAZA 5.0)

Genes assigned to this bin (3):
- PGR102G1817
- PGR119G0991
- PGR142G1337

Identifier: 12.3.3.9.2
Parent bin: Chromatin organisation > post-translational histone modification > histone lysine methylation > histone methylation reader activities
